Ether lipid metabolism - Chenopodium album (lamb's quarters)
KEGG pathway calb00565
Organism: Chenopodium album (lamb's quarters)
Projected from a reference pathway through KEGG orthologs, so not all of it need apply to this organism.
Only part of this genome's gene assignments is listed here.
Class: Metabolism > Lipid metabolism

Reactions:
O-1-Alk-1-enyl-2-acyl-sn-glycero-3-phosphoethanolamine => 1-(1-Alkenyl)-sn-glycero-3-phosphoethanolamine. O-1-Alk-1-enyl-2-acyl-sn-glycero-3-phosphoethanolamine + H2O <=> 1-(1-Alkenyl)-sn-glycero-3-phosphoethanolamine + Carboxylate (R07379, EC 3.1.1.4). Catalysed by secretory phospholipase A2: LOC145578678 (145578678), LOC145578679 (145578679), LOC145611706 (145611706), LOC145612782 (145612782), LOC145634188 (145634188), LOC145635507 (145635507).
O-1-Alk-1-enyl-2-acyl-sn-glycero-3-phosphoethanolamine => 1-Alkenyl-2-acylglycerol. O-1-Alk-1-enyl-2-acyl-sn-glycero-3-phosphoethanolamine + H2O <=> 1-Alkenyl-2-acylglycerol + Ethanolamine phosphate (R07381, EC 3.1.4.3). Catalysed by phospholipase C: LOC145568644 (145568644), LOC145570083 (145570083), LOC145584390 (145584390), LOC145585519 (145585519), LOC145586643 (145586643), LOC145586809 (145586809), LOC145597845 (145597845), LOC145603443 (145603443), LOC145613509 (145613509), LOC145613564 (145613564), LOC145616300 (145616300), LOC145624643 (145624643), LOC145628500 (145628500), LOC145638363 (145638363), LOC145638364 (145638364), LOC145638365 (145638365).
O-1-Alk-1-enyl-2-acyl-sn-glycero-3-phosphoethanolamine => 2-Acyl-1-(1-alkenyl)-sn-glycero-3-phosphate. O-1-Alk-1-enyl-2-acyl-sn-glycero-3-phosphoethanolamine + H2O <=> 2-Acyl-1-(1-alkenyl)-sn-glycero-3-phosphate + Ethanolamine (R07385, EC 3.1.4.4). Catalysed by phospholipase D1/2: LOC145558737 (145558737), LOC145589757 (145589757), LOC145620210 (145620210); phospholipase D3/4: LOC145555595 (145555595), LOC145595758 (145595758).
1-Radyl-2-acyl-sn-glycero-3-phosphocholine => 1-Organyl-2-lyso-sn-glycero-3-phosphocholine. 1-Radyl-2-acyl-sn-glycero-3-phosphocholine + H2O <=> 1-Organyl-2-lyso-sn-glycero-3-phosphocholine + Carboxylate (R07387, EC 3.1.1.4). Catalysed by secretory phospholipase A2: LOC145578678, LOC145578679, LOC145611706, LOC145612782, LOC145634188, LOC145635507.
